A KEGG organism pathway
Organism: Nannocystis pusilla (Prokaryotes > Bacteria > Myxococcota > Nannocystis)
Genes are placed on KEGG's reference pathway by orthology. The organism may not use every step.
Only part of this genome's gene assignments is listed here.

## Reactions
- N-Acetyl-L-glutamate 5-phosphate => N-Acetyl-L-glutamate 5-semialdehyde. N-Acetyl-L-glutamate 5-semialdehyde + Orthophosphate + NADP+ <=> N-Acetyl-L-glutamate 5-phosphate + NADPH + H+ (R03443, EC 1.2.1.38). Catalysed by N-acetyl-gamma-glutamyl-phosphate reductase: argC (ACN3NA_23965).

Name of this pathway: Arginine biosynthesis - Nannocystis pusilla
KEGG pathway npb00220
Class: Metabolism > Amino acid metabolism
